Pathway: Lipoic acid metabolism - Xenorhabdus taiwanensis
KEGG pathway xta00785
Organism: Xenorhabdus taiwanensis (Prokaryotes > Bacteria > Enterobacteria > Xenorhabdus)
Derived from the reference map by orthology, which does not show that the pathway is active here.
Only part of this genome's gene assignments is listed here.
Class: Metabolism > Metabolism of cofactors and vitamins

Pyruvate oxidation, pyruvate => acetyl-CoA (module M00307, complete in this genome)
1. Pyruvate + Thiamin diphosphate => 2-(alpha-Hydroxyethyl)thiamine diphosphate. Pyruvate + Thiamin diphosphate <=> 2-(alpha-Hydroxyethyl)thiamine diphosphate + CO2 (R00014, EC 1.2.4.1). Catalysed by pyruvate dehydrogenase E1 component: aceE (TCT1_28270).
2. 2-(alpha-Hydroxyethyl)thiamine diphosphate + Enzyme N6-(lipoyl)lysine <=> [Dihydrolipoyllysine-residue acetyltransferase] S-acetyldihydrolipoyllysine + Thiamin diphosphate (R03270, EC 1.2.4.1). Catalysed by pyruvate dehydrogenase E1 component: aceE.
3. [Dihydrolipoyllysine-residue acetyltransferase] S-acetyldihydrolipoyllysine => Acetyl-CoA + Enzyme N6-(dihydrolipoyl)lysine. Acetyl-CoA + Enzyme N6-(dihydrolipoyl)lysine <=> CoA + [Dihydrolipoyllysine-residue acetyltransferase] S-acetyldihydrolipoyllysine (R02569, EC 2.3.1.12). Catalysed by pyruvate dehydrogenase E2 component (dihydrolipoyllysine-residue acetyltransferase): aceF (TCT1_28260).
- Alternative to steps 1-3: Pyruvate => Acetyl-CoA. Pyruvate + CoA + NAD+ <=> Acetyl-CoA + CO2 + NADH + H+ (R00209, EC 1.2.1.104). Catalysed by pyruvate dehydrogenase E1 component: aceE; dihydrolipoyl dehydrogenase: lpdA (TCT1_28250); pyruvate dehydrogenase E2 component (dihydrolipoyllysine-residue acetyltransferase): aceF.
4. Enzyme N6-(dihydrolipoyl)lysine <=> Enzyme N6-(lipoyl)lysine. Enzyme N6-(dihydrolipoyl)lysine + NAD+ <=> Enzyme N6-(lipoyl)lysine + NADH + H+ (R07618, EC 1.8.1.4). Catalysed by dihydrolipoyl dehydrogenase: lpdA.

Lipoic acid biosynthesis, plants and bacteria, octanoyl-ACP => dihydrolipoyl-E2/H (module M00881, complete in this genome)
1. Octanoyl-[acp] => [Lipoyl-carrier protein E2]-N6-octanoyl-L-lysine. Reaction R12427.
2. [Lipoyl-carrier protein E2]-N6-octanoyl-L-lysine => Enzyme N6-(dihydrolipoyl)lysine. [Lipoyl-carrier protein E2]-N6-octanoyl-L-lysine + [Fe-S] cluster scaffold protein carrying a [4Fe-4S]2+ cluster + 2 S-Adenosyl-L-methionine + 2 Reduced [2Fe-2S] ferredoxin + 8 H+ <=> Enzyme N6-(dihydrolipoyl)lysine + [Fe-S] cluster scaffold protein + 2 Hydrogen sulfide + 4 Fe2+ + 2 L-Methionine + 2 5'-Deoxyadenosine + 2 Oxidized [2Fe-2S] ferredoxin (R12423, EC 2.8.1.8). Catalysed by lipoyl synthase: lipA (TCT1_10930).
3. From the substrate of step 1: Octanoyl-[acp] => [Glycine cleavage system H]-N6-octanoyl-L-lysine. Reaction R12428.
4. [Glycine cleavage system H]-N6-octanoyl-L-lysine => Dihydrolipoylprotein. [Glycine cleavage system H]-N6-octanoyl-L-lysine + [Fe-S] cluster scaffold protein carrying a [4Fe-4S]2+ cluster + 2 S-Adenosyl-L-methionine + 2 Reduced [2Fe-2S] ferredoxin + 8 H+ <=> Dihydrolipoylprotein + [Fe-S] cluster scaffold protein + 2 Hydrogen sulfide + 4 Fe2+ + 2 L-Methionine + 2 5'-Deoxyadenosine + 2 Oxidized [2Fe-2S] ferredoxin (R12424, EC 2.8.1.8). Catalysed by lipoyl synthase: lipA.

Glycine cleavage system (module M00621, partly present)
1. Glycine + Lipoylprotein => [Protein]-S8-aminomethyldihydrolipoyllysine + CO2. Reaction R03425.
2. [Protein]-S8-aminomethyldihydrolipoyllysine + Tetrahydrofolate <=> Dihydrolipoylprotein + 5,10-Methylenetetrahydrofolate + Ammonia (R04125, EC 2.1.2.10). Catalysed by glycine cleavage system T protein (aminomethyltransferase): gcvT (TCT1_28050).
3. Dihydrolipoylprotein <=> Lipoylprotein. Dihydrolipoylprotein + NAD+ <=> Lipoylprotein + NADH + H+ (R03815, EC 1.8.1.4). Catalysed by dihydrolipoyl dehydrogenase: lpdA.
4. From the substrate of step 2: Glycine + Tetrahydrofolate => Ammonia + 5,10-Methylenetetrahydrofolate. Glycine + Tetrahydrofolate + NAD+ <=> 5,10-Methylenetetrahydrofolate + Ammonia + CO2 + NADH + H+ (R01221, EC 1.4.1.27). Catalysed by dihydrolipoyl dehydrogenase: lpdA; glycine cleavage system T protein (aminomethyltransferase): gcvT.

Further reactions
- 2-Oxoglutarate + Thiamin diphosphate => 3-Carboxy-1-hydroxypropyl-ThPP. 2-Oxoglutarate + Thiamin diphosphate <=> 3-Carboxy-1-hydroxypropyl-ThPP + CO2 (R00621, EC 1.2.4.2). Catalysed by 2-oxoglutarate dehydrogenase E1 component: sucA (TCT1_11550).
- 3-Carboxy-1-hydroxypropyl-ThPP + Enzyme N6-(lipoyl)lysine <=> [Dihydrolipoyllysine-residue succinyltransferase] S-succinyldihydrolipoyllysine + Thiamin diphosphate (R03316, EC 1.2.4.2). Catalysed by 2-oxoglutarate dehydrogenase E1 component: sucA.
- [Dihydrolipoyllysine-residue succinyltransferase] S-glutaryldihydrolipoyllysine => Enzyme N6-(dihydrolipoyl)lysine + Glutaryl-CoA. Glutaryl-CoA + Enzyme N6-(dihydrolipoyl)lysine <=> CoA + [Dihydrolipoyllysine-residue succinyltransferase] S-glutaryldihydrolipoyllysine (R02571, EC 2.3.1.61). Catalysed by 2-oxoglutarate dehydrogenase E2 component (dihydrolipoamide succinyltransferase): odhB (TCT1_11560).
- [Dihydrolipoyllysine-residue succinyltransferase] S-succinyldihydrolipoyllysine => Succinyl-CoA + Enzyme N6-(dihydrolipoyl)lysine. Succinyl-CoA + Enzyme N6-(dihydrolipoyl)lysine <=> CoA + [Dihydrolipoyllysine-residue succinyltransferase] S-succinyldihydrolipoyllysine (R02570, EC 2.3.1.61). Catalysed by 2-oxoglutarate dehydrogenase E2 component (dihydrolipoamide succinyltransferase): odhB.

Modules complete in this genome
- Pyruvate oxidation, pyruvate => acetyl-CoA (M00307)
- Lipoic acid biosynthesis, plants and bacteria, octanoyl-ACP => dihydrolipoyl-E2/H (M00881)
